Organism: Zoysia japonica

Inferred computationally, by protein orthology, from the curated rice pathway; names of forms and residue numbers follow that pathway's proteins.

Steps:

Step 1. FAD+propionyl-CoA->FADH2+Aacrylyl-CoA
Inputs: FAD + PROP-CoA
Outputs: FADH2 + acryloyl-CoA
Location: mitochondrial matrix
Catalysed by: acyl-CoA dehydrogenase, oxidoreductase activity, acting on the CH-CH group of donors (EC 1.3)
Where:
  PROP-CoA = propionyl-CoA(4-)
  acyl-CoA dehydrogenase = any of Homologues of acyl-coenzyme A oxidase (LOC_OS11G39220.1), Homologues of glutaryl-CoA dehydrogenase (LOC_OS01G06600.1)
  Homologues of acyl-coenzyme A oxidase (LOC_OS11G39220.1) = any of Zjn_sc00096.1.g01760.1.am.mkhc, Zjn_sc00041.1.g00280.1.am.mkhc
  Homologues of glutaryl-CoA dehydrogenase (LOC_OS01G06600.1) = any of Zjn_sc00011.1.g04880.1.sm.mkhc, Zjn_sc00016.1.g03720.1.sm.mkhc, Zjn_sc00107.1.g01050.1.sm.mk

Participating genes (5): Zjn_sc00011.1.g04880.1.sm.mkhc, Zjn_sc00016.1.g03720.1.sm.mkhc, Zjn_sc00041.1.g00280.1.am.mkhc, Zjn_sc00096.1.g01760.1.am.mkhc, Zjn_sc00107.1.g01050.1.sm.mk

Name of the pathway: Beta-alanine biosynthesis II
Plant Reactome R-ZJA-1119445; GO: obsolete beta-alanine biosynthetic process via 3-hydroxypropionate (GO:0033395)

Parent pathway: Amino acid biosynthesis